Organism: Erigeron canadensis
Source: MapMan bin assignment (PLAZA 5.0)

Oxidoreductase (1):
ECA246G2128

Membrane-tethering (2):
ECA236G5032, ECA240G4072

Protein (1):
ECA234G1075

MapMan bin: Photosynthesis > photophosphorylation > linear electron flow > ferredoxin-NADP reductase (FNR) activity
Identifier: 1.1.5.2
Parent bin: Photosynthesis > photophosphorylation > linear electron flow
Child terms with annotated genes: Photosynthesis > photophosphorylation > linear electron flow > ferredoxin-NADP reductase (FNR) activity > ferredoxin-NADP oxidoreductase (1); Photosynthesis > photophosphorylation > linear electron flow > ferredoxin-NADP reductase (FNR) activity > FNR membrane-tethering (2); Photosynthesis > photophosphorylation > linear electron flow > ferredoxin-NADP reductase (FNR) activity > FNR-regulatory protein (LIR1) (1)
